Lelliottia_amnigena_S28_bc28__testmultiplegenomes_RAST_fbamodel_SEED_model (TheMEMOLab/SalmonMicrobialGenomeAtlas_SMGA): enterobacterial common antigen biosynthesis
Organism: Lelliottia amnigena
4 reactions and 5 genes.
The model file names no subsystems; reactions are grouped by the subsystem or pathway that their identifiers have in BiGG, VMH, KEGG or MetaCyc, so a group may be only a fragment of its pathway.

1. dTDP-4-amino-4,6-dideoxy-D-glucose acetyltransferase, EC 2.3.1.-, 2.3.1.210
   Acetyl-CoA + dTDP-4-amino-4,6-dideoxy-D-galactose => CoA + H+ + dTDP-4-acetamido-4,6-dideoxy-D-galactose  (cytosol_0)
   Genes: Lelliottia_amnigena_S28_bc28__testmultiplegenomes.RAST.CDS.2482

2. dTDP-N-4-acetamido-4,6-dideoxy-D-galactose transferase, EC 2.4.1.-, 2.4.1.325
   dTDP-4-acetamido-4,6-dideoxy-D-galactose + Undecaprenyl-diphospho-N-acetylglucosamine-N-acetylmannosaminuronate <=> dTDP + Undecaprenyl-diphospho N-acetylglucosamine-N-acetylmannosaminuronate-N-acetamido-4,6-dideoxy-D-galactose  (cytosol_0)
   Genes: Lelliottia_amnigena_S28_bc28__testmultiplegenomes.RAST.CDS.2485

3. UDP N acetyl D glucosamine undecaprenyl phosphate N acetyl D glucosamine phosphotransferase, EC 2.7.8.33
   UDP-N-acetylglucosamine + Undecaprenylphosphate <=> UMP + Undecaprenyl diphospho N-acetyl-glucosamine  (cytosol_0)
   Genes: Lelliottia_amnigena_S28_bc28__testmultiplegenomes.RAST.CDS.2478 or Lelliottia_amnigena_S28_bc28__testmultiplegenomes.RAST.CDS.2477

4. dTDP-4-amino-4,6-dideoxy-D-galactose:2-oxoglutarate aminotransferase, EC 2.6.1.-, 2.6.1.33, 2.6.1.59
   2-Oxoglutarate + dTDP-4-amino-4,6-dideoxy-D-galactose <=> L-Glutamate + dTDP-4-oxo-6-deoxy-D-glucose  (cytosol_0)
   Genes: Lelliottia_amnigena_S28_bc28__testmultiplegenomes.RAST.CDS.2483